Flagellar assembly - Weissella jogaejeotgali
KEGG pathway wjo02040
Organism: Weissella jogaejeotgali (Prokaryotes > Bacteria > Bacilli > Weissella)
Projected from a reference pathway through KEGG orthologs, so not all of it need apply to this organism.
Only part of this genome's gene assignments is listed here.
Class: Cellular Processes > Cell motility

Genes:
  FOL01_2012: Lysine-arginine-ornithine-binding periplasmic protein precursor [K02424]
